L-threonine biosynthesis in Clostridium collagenovorans DSM 3089

Class: Amino-acid biosynthesis. Proteins placed by automatic annotation (unreviewed entries).

Sub-pathway: L-threonine from L-aspartate
Step 1 of 5: aspartate kinase (EC 2.7.2.4). Genes: SAMN02745196_00350 (A0A1M5SX33), SAMN02745196_01824 (A0A1M5WRL8)
  L-aspartate + ATP = 4-phospho-L-aspartate + ADP [RHEA:23776]
Step 2 of 5: aspartate-semialdehyde dehydrogenase (EC 1.2.1.11). Genes: asd (SAMN02745196_01343, A0A1M5VST2)
  L-aspartate 4-semialdehyde + phosphate + NADP(+) = 4-phospho-L-aspartate + NADPH + H(+) [RHEA:24284]
Step 3 of 5: homoserine dehydrogenase (EC 1.1.1.3). Genes: SAMN02745196_02502 (A0A1M5XYS5)
  L-homoserine + NADP(+) = L-aspartate 4-semialdehyde + NADPH + H(+) [RHEA:15761]
